Biotin biosynthesis in Peribacillus muralis

Class: Cofactor biosynthesis. Proteins placed by automatic annotation (unreviewed entries).

Sub-pathway: 7,8-diaminononanoate from 8-amino-7-oxononanoate (SAM route)
Step 1 of 1: adenosylmethionine--8-amino-7-oxononanoate transaminase (EC 2.6.1.62). Genes: bioA (ABE28_020435, A0A1B3XU55)
  (8S)-8-amino-7-oxononanoate + S-adenosyl-L-methionine = S-adenosyl-4-methylsulfanyl-2-oxobutanoate + (7R,8S)-7,8-diammoniononanoate [RHEA:16861]

Sub-pathway: biotin from 7,8-diaminononanoate
Step 1 of 2: dethiobiotin synthase (EC 6.3.3.3). Genes: bioD (ABE28_020430, A0A1B3XU50)
  (7R,8S)-7,8-diammoniononanoate + CO2 + ATP = (4R,5S)-dethiobiotin + ADP + phosphate + 3 H(+) [RHEA:15805]
  (7R,8S)-8-amino-7-(carboxyamino)nonanoate + ATP = (4R,5S)-dethiobiotin + ADP + phosphate + H(+) [RHEA:63684]
Step 2 of 2: biotin synthase (EC 2.8.1.6). Genes: bioB (ABE28_020415, A0A1B3XU51)
  (4R,5S)-dethiobiotin + (sulfur carrier)-SH + 2 reduced [2Fe-2S]-[ferredoxin] + 2 S-adenosyl-L-methionine = (sulfur carrier)-H + biotin + 2 5'-deoxyadenosine + 2 L-methionine + 2 oxidized [2Fe-2S]-[ferredoxin] [RHEA:22060]

Not placed at a step:
Member: 8-amino-7-oxononanoate synthase (EC 2.3.1.47). Genes: ABE28_020420 (A0A1B3XU49)
  6-carboxyhexanoyl-[ACP] + L-alanine + H(+) = (8S)-8-amino-7-oxononanoate + holo-[ACP] + CO2 [RHEA:42288]
